Pathway: Chagas disease - Oryx dammah (scimitar-horned oryx)
KEGG pathway oda05142
Organism: Oryx dammah (scimitar-horned oryx) (Eukaryotes > Animals > Mammals > Artiodactyla)
Genes are placed on KEGG's reference pathway by orthology. The organism may not use every step.
Class: Human Diseases > Infectious disease: parasitic

## Interactions and regulation (reference wiring, genes placed by orthology)
Key: -> activation, -| inhibition, => induced expression, =| repressed expression, --- binding, -+- dissociation, ..> indirect effect, -/- lost interaction, ... state change.
TLR4 -> TICAM1 (indirect effect)
TICAM1 => 120860069 [IFNB] group (120860069 [IFNB], 120860132 [IFNB], 120860137 [IFNB], 120862218 [IFNB], 120862226 [IFNB], 120862257 [IFNB]); CCL5; 120866356 [CCL2] (indirect effect)
IFNG -> IFNGR1/IFNGR2
IFNGR1/IFNGR2 -> NOS2 (indirect effect)
TNF -> TNFRSF1A
TNFRSF1A -> NOS2 (indirect effect)
the complex of TLR6 + TLR2 -> MYD88
MYD88 -> IRAK1/IRAK4/120861265 [IRAK4]
MYD88 -> NOS2 (indirect effect)
IRAK1/IRAK4/120861265 [IRAK4] -> TRAF6
TRAF6 -> MAP2K4; IKBKG/CHUK/IKBKB (indirect effect)
TRAF6 -> MAPK1/MAPK3/120882996 [ERK]; MAPK12 group (MAPK12, MAPK11, MAPK13, MAPK14) (phosphorylation, indirect effect)
MAP2K4 -> MAPK10/MAPK9/MAPK8 (phosphorylation)
MAPK10/MAPK9/MAPK8 -> FOS/JUN (phosphorylation)
FOS/JUN => 120860069 [IFNB] group; CCL5; 120866356 [CCL2]; TNF; IL12A/IL12B; IL6; CXCL8; 120866382 [CCL3]/120866386 [CCL3]
MAPK12 group -> FOS/JUN
MAPK12 group -> PPP2R1A group (PPP2R1A, PPP2R1B, PPP2R2C, PPP2R2B, PPP2R2A, PPP2CA, PPP2CB, 120859757 [PPP2R1]) (indirect effect)
PPP2R1A group -| IRAK1/IRAK4/120861265 [IRAK4] (dephosphorylation)
MAPK1/MAPK3/120882996 [ERK] -> FOS/JUN
IKBKG/CHUK/IKBKB phosphorylates NFKBIA
NFKBIA -+- NFKB1/RELA
NFKB1/RELA -> PPP2R1A group
NFKB1/RELA => IL1B
TLR9 -> MYD88
CALR -| C1QB
IL10 -| NOS2 (indirect effect)
TGFB1/TGFB2/TGFB3 -| NOS2 (indirect effect)
120866953 [ACE]/120866954 [ACE] -| KNG1
KNG1 -> BDKRB2
BDKRB2 -> GNAQ group (GNAQ, GNA11, GNA14, GNA15)
GNAQ group -> PLCB2 group (PLCB2, PLCB4, PLCB1, PLCB3) (indirect effect)
GNAI3 group (GNAI3, GNAI2, GNAI1, GNAO1) -> PLCB2 group (indirect effect)
GNAL group (GNAL, 120869377 [GNAS], 120869379 [GNAS], 120862548 [GNAL]) -> ADCY1 (indirect effect)
PIK3R2 group (PIK3R2, PIK3R1, PIK3CB, PIK3CA, PIK3CD, 120856226 [PIK3R1_2_3]) -> AKT2/AKT1/AKT3 via Phosphatidylinositol-3,4,5-trisphosphate
FASLG -> FAS
FAS -> FADD
FADD -> CASP8
FADD --- CFLAR
CFLAR -| CASP8
TNFRSF1A -> FADD (indirect effect)
the complex of TGFBR1 + TGFBR2 -> SMAD2 (phosphorylation)
SMAD2 => SERPINE1
FAS -> CASP8 (indirect effect)
CASP8 -> NFKBIA (indirect effect)
NFKB1/RELA => IL2
CD3D group (CD3D, CD3E, CD3G, CD247) -> CASP8 (indirect effect)

## Genes
PIK3CB (120857849): phosphatidylinositol 4,5-bisphosphate 3-kinase catalytic subunit beta isoform [K00922; EC 2.7.1.153]
PIK3CA (120871400): phosphatidylinositol 4,5-bisphosphate 3-kinase catalytic subunit alpha isoform [K00922; EC 2.7.1.153]
PIK3CD (120880186): phosphatidylinositol 4,5-bisphosphate 3-kinase catalytic subunit delta isoform isoform X1 [K00922; EC 2.7.1.153]
120866953: angiotensin-converting enzyme-like protein Ace3 [K01283; EC 3.4.15.1]
120866954: angiotensin-converting enzyme isoform X1 [K01283; EC 3.4.15.1]
FADD (120874152): LOW QUALITY PROTEIN: FAS-associated death domain protein [K02373]
NFKB1 (120861869): nuclear factor NF-kappa-B p105 subunit isoform X1 [K02580]
120856226: phosphatidylinositol 3-kinase regulatory subunit gamma [K02649]
PIK3R2 (120864210): phosphatidylinositol 3-kinase regulatory subunit beta isoform X1 [K02649]
PIK3R1 (120879604): phosphatidylinositol 3-kinase regulatory subunit alpha isoform X1 [K02649]
TNF (120870534): tumor necrosis factor [K03156]
TNFRSF1A (120858711): tumor necrosis factor receptor superfamily member 1A [K03158]
TRAF6 (120876881): TNF receptor-associated factor 6 [K03175; EC 2.3.2.27]
120859757: serine/threonine-protein phosphatase 2A 65 kDa regulatory subunit A alpha isoform-like [K03456]
PPP2R1A (120871966): serine/threonine-protein phosphatase 2A 65 kDa regulatory subunit A alpha isoform [K03456]
PPP2R1B (120876226): serine/threonine-protein phosphatase 2A 65 kDa regulatory subunit A beta isoform isoform X1 [K03456]
KNG1 (120872422): kininogen-1 isoform X1 [K03898]
BDKRB2 (120875298): B2 bradykinin receptor [K03916]
SERPINE1 (120879013): plasminogen activator inhibitor 1 [K03982]
C1QB (120855022): complement C1q subcomponent subunit B [K03987]
120860432: LOW QUALITY PROTEIN: complement C3-like [K03990]
120860434: complement C3 [K03990]
PPP2R2C (120861553): protein phosphatase 2, regulatory subunit B, gamma isoform X1 [K04354]
PPP2R2B (120863494): serine/threonine-protein phosphatase 2A 55 kDa regulatory subunit B beta isoform isoform X1 [K04354]
PPP2R2A (120865981): serine/threonine-protein phosphatase 2A 55 kDa regulatory subunit B alpha isoform isoform X1 [K04354]
MAPK1 (120871418): mitogen-activated protein kinase 1 [K04371; EC 2.7.11.24]
MAPK3 (120876943): mitogen-activated protein kinase 3 [K04371; EC 2.7.11.24]
120882996: mitogen-activated protein kinase 1-like [K04371; EC 2.7.11.24]
FOS (120852702): proto-oncogene c-Fos [K04379]
PPP2CA (120863659): serine/threonine-protein phosphatase 2A catalytic subunit alpha isoform isoform X1 [K04382; EC 3.1.3.16]
PPP2CB (120865628): serine/threonine-protein phosphatase 2A catalytic subunit beta isoform [K04382; EC 3.1.3.16]
TGFBR2 (120867879): TGF-beta receptor type-2 isoform X1 [K04388; EC 2.7.11.30]
FASLG (120880243): tumor necrosis factor ligand superfamily member 6 [K04389]
FAS (120873794): tumor necrosis factor receptor superfamily member 6 [K04390]
CASP8 (120854621): caspase-8 isoform X1 [K04398; EC 3.4.22.61]
MAP2K4 (120865967): dual specificity mitogen-activated protein kinase kinase 4 isoform X1 [K04430; EC 2.7.12.2]
MAPK10 (120861535): mitogen-activated protein kinase 10 isoform X1 [K04440; EC 2.7.11.24]
MAPK9 (120864358): mitogen-activated protein kinase 9 isoform X1 [K04440; EC 2.7.11.24]
MAPK8 (120865345): mitogen-activated protein kinase 8 isoform X1 [K04440; EC 2.7.11.24]
MAPK12 (120857807): mitogen-activated protein kinase 12 [K04441; EC 2.7.11.24]
MAPK11 (120857808): mitogen-activated protein kinase 11 isoform X1 [K04441; EC 2.7.11.24]
MAPK13 (120870210): mitogen-activated protein kinase 13 isoform X1 [K04441; EC 2.7.11.24]
MAPK14 (120870211): mitogen-activated protein kinase 14 isoform X1 [K04441; EC 2.7.11.24]
JUN (120857086): transcription factor AP-1 [K04448]
AKT2 (120872394): RAC-beta serine/threonine-protein kinase isoform X1 [K04456; EC 2.7.11.1]
AKT1 (120875130): RAC-alpha serine/threonine-protein kinase [K04456; EC 2.7.11.1]
AKT3 (120880303): RAC-gamma serine/threonine-protein kinase isoform X1 [K04456; EC 2.7.11.1]
CHUK (120873530): inhibitor of nuclear factor kappa-B kinase subunit alpha isoform X1 [K04467; EC 2.7.11.10]
SMAD2 (120881010): mothers against decapentaplegic homolog 2 [K04500]
IL1B (120851459): interleukin-1 beta [K04519]
GNAO1 (120873213): guanine nucleotide-binding protein G(o) subunit alpha isoform X1 [K04534]
GNAI3 (120856729): guanine nucleotide-binding protein G(i) subunit alpha-3 [K04630]
GNAI2 (120868293): guanine nucleotide-binding protein G(i) subunit alpha-2 [K04630]
GNAI1 (120878127): guanine nucleotide-binding protein G(i) subunit alpha-1 [K04630]
120869377: guanine nucleotide-binding protein G(s) subunit alpha isoforms XLas isoform X1 [K04632]
120869379: neuroendocrine secretory protein 55 [K04632]
120862548: guanine nucleotide-binding protein G(s) subunit alpha-like [K04633]
GNAL (120880820): guanine nucleotide-binding protein G(olf) subunit alpha [K04633]
GNAQ (120875860): guanine nucleotide-binding protein G(q) subunit alpha [K04634]
GNA11 (120864791): guanine nucleotide-binding protein subunit alpha-11 [K04635]
GNA14 (120875700): guanine nucleotide-binding protein subunit alpha-14 [K04636]
GNA15 (120864792): guanine nucleotide-binding protein subunit alpha-15 [K04637]
TGFBR1 (120862774): TGF-beta receptor type-1 isoform X1 [K04674; EC 2.7.11.30]
IFNG (120857709): interferon gamma [K04687]
CFLAR (120854626): CASP8 and FADD-like apoptosis regulator [K04724]
MYD88 (120867827): myeloid differentiation primary response protein MyD88 isoform X1 [K04729]
IRAK1 (120881806): interleukin-1 receptor-associated kinase 1 [K04730; EC 2.7.11.1]
IRAK4 (120857909): interleukin-1 receptor-associated kinase 4 isoform X1 [K04733; EC 2.7.11.1]
120861265: interleukin-1 receptor-associated kinase 4 isoform X1 [K04733; EC 2.7.11.1]
NFKBIA (120875083): NF-kappa-B inhibitor alpha [K04734]
RELA (120874649): transcription factor p65 [K04735]
IFNGR1 (120863075): interferon gamma receptor 1 isoform X1 [K05132]
IFNGR2 (120854372): interferon gamma receptor 2 [K05133]
IL6 (120878073): interleukin-6 [K05405]
IL12A (120881582): LOW QUALITY PROTEIN: interleukin-12 subunit alpha [K05406]
120866382: regakine-1-like [K05408]
120866386: C-C motif chemokine 3-like [K05408]
120860069: interferon beta-2-like [K05415]
120860132: interferon beta-2-like [K05415]
120860137: interferon beta-2-like [K05415]
120862218: interferon beta-2 [K05415]
120862226: interferon beta-2-like [K05415]
120862257: interferon beta-2-like [K05415]
IL12B (120863361): interleukin-12 subunit beta [K05425]
IL2 (120870984): interleukin-2 [K05429]
IL10 (120879937): interleukin-10 [K05443]
TICAM1 (120864846): TIR domain-containing adapter molecule 1 [K05842]
PLCB2 (120853216): 1-phosphatidylinositol 4,5-bisphosphate phosphodiesterase beta-2 isoform X1 [K05858; EC 3.1.4.11]
PLCB4 (120869193): 1-phosphatidylinositol 4,5-bisphosphate phosphodiesterase beta-4 isoform X1 [K05858; EC 3.1.4.11]
PLCB1 (120869195): 1-phosphatidylinositol 4,5-bisphosphate phosphodiesterase beta-1 isoform X1 [K05858; EC 3.1.4.11]
PLCB3 (120874626): 1-phosphatidylinositol 4,5-bisphosphate phosphodiesterase beta-3 [K05858; EC 3.1.4.11]
CD3D (120876320): T-cell surface glycoprotein CD3 delta chain [K06450]
CD3E (120876318): T-cell surface glycoprotein CD3 epsilon chain [K06451]
CD3G (120876319): T-cell surface glycoprotein CD3 gamma chain [K06452]
CD247 (120855485): T-cell surface glycoprotein CD3 zeta chain isoform X1 [K06453]
IKBKB (120865846): inhibitor of nuclear factor kappa-B kinase subunit beta isoform X1 [K07209; EC 2.7.11.10]
IKBKG (120881825): NF-kappa-B essential modulator isoform X1 [K07210]
ADCY1 (120877473): adenylate cyclase type 1 [K08041; EC 4.6.1.1]
CALR (120864041): calreticulin [K08057]
CXCL8 (120861430): interleukin-8 [K10030]
TLR2 (120871484): toll-like receptor 2 [K10159]
TLR4 (120864691): toll-like receptor 4 isoform X1 [K10160]
TLR9 (120868349): toll-like receptor 9 [K10161]
TLR6 (120862036): toll-like receptor 6 isoform X1 [K10169]
CCL5 (120866379): C-C motif chemokine 5 [K12499]
NOS2 (120866313): nitric oxide synthase, inducible isoform X1 [K13241; EC 1.14.13.39]
TGFB1 (120872413): transforming growth factor beta-1 proprotein isoform X1 [K13375]
TGFB2 (120880130): transforming growth factor beta-2 proprotein isoform X1 [K13376]
TGFB3 (120852691): transforming growth factor beta-3 proprotein [K13377]
120866356: C-C motif chemokine 2 [K14624]
